A KEGG organism pathway
Organism: Thermobifida fusca (Prokaryotes > Bacteria > Actinomycetota > Thermobifida)
Genes are placed on KEGG's reference pathway by orthology. The organism may not use every step.

Reactions
2-Oxo-3-hydroxy-4-phosphobutanoate <=> O-Phospho-4-hydroxy-L-threonine. O-Phospho-4-hydroxy-L-threonine + 2-Oxoglutarate <=> 2-Oxo-3-hydroxy-4-phosphobutanoate + L-Glutamate (R05085, EC 2.6.1.52). Catalysed by phosphoserine aminotransferase: Tfu_0246.
Pyridoxine phosphate => Pyridoxal phosphate. Pyridoxine phosphate + Oxygen <=> Hydrogen peroxide + Pyridoxal phosphate (R00278, EC 1.4.3.5). Catalysed by pyridoxamine 5'-phosphate oxidase: Tfu_0248.
D-Ribose 5-phosphate + D-Glyceraldehyde 3-phosphate + L-Glutamine => Pyridoxal phosphate. D-Ribose 5-phosphate + D-Glyceraldehyde 3-phosphate + L-Glutamine <=> Pyridoxal phosphate + L-Glutamate + 3 H2O + Orthophosphate (R10089, EC 4.3.3.6). Catalysed by pyridoxal 5'-phosphate synthase pdxS subunit: Tfu_2099; pyridoxal 5'-phosphate synthase pdxT subunit: Tfu_2097.
O-Phospho-4-hydroxy-L-threonine => 4-Hydroxy-L-threonine. O-Phospho-4-hydroxy-L-threonine + H2O <=> 4-Hydroxy-L-threonine + Orthophosphate (R05086, EC 4.2.3.1). Catalysed by threonine synthase: Tfu_0226, Tfu_2423.
Pyridoxine <=> Pyridoxal. Pyridoxine + Oxygen <=> Pyridoxal + Hydrogen peroxide (R01711, EC 1.4.3.5). Catalysed by pyridoxamine 5'-phosphate oxidase: Tfu_0248.
Pyridoxamine phosphate => Pyridoxal phosphate. Pyridoxamine phosphate + H2O + Oxygen <=> Pyridoxal phosphate + Ammonia + Hydrogen peroxide (R00277, EC 1.4.3.5). Catalysed by pyridoxamine 5'-phosphate oxidase: Tfu_0248.
Pyridoxamine <=> Pyridoxal. Pyridoxamine + H2O + Oxygen <=> Pyridoxal + Ammonia + Hydrogen peroxide (R01710, EC 1.4.3.5). Catalysed by pyridoxamine 5'-phosphate oxidase: Tfu_0248.

The pathway described above: Vitamin B6 metabolism - Thermobifida fusca
KEGG pathway tfu00750
Class: Metabolism > Metabolism of cofactors and vitamins

Modules complete in this genome
Pyridoxal phosphate biosynthesis, R5P + glyceraldehyde-3P + glutamine => pyridoxal-P (M00916)
